DTDP-L-rhamnose biosynthesis in Thalassospira alkalitolerans

Class: Carbohydrate biosynthesis. Proteins placed by automatic annotation (unreviewed entries).

Member: dTDP-4-dehydrorhamnose 3,5-epimerase (EC 5.1.3.13). Genes: TALK_21070 (A0A1Y2L5T1), TALK_09590 (A0A1Y2LDB5)
  dTDP-4-dehydro-6-deoxy-alpha-D-glucose = dTDP-4-dehydro-beta-L-rhamnose [RHEA:16969]
Member: dTDP-4-dehydrorhamnose reductase (EC 1.1.1.133). Genes: TALK_21060 (A0A1Y2L5R8), TALK_00925 (A0A1Y2LHR2)
  dTDP-beta-L-rhamnose + NADP(+) = dTDP-4-dehydro-beta-L-rhamnose + NADPH + H(+) [RHEA:21796]
